Chorismate biosynthesis in Novosphingobium taihuense

Class: Metabolic intermediate biosynthesis. Proteins placed by automatic annotation (unreviewed entries).

Sub-pathway: chorismate from D-erythrose 4-phosphate and phosphoenolpyruvate
Step 2 of 7: 3-dehydroquinate synthase (EC 4.2.3.4). Genes: aroB (GGR37_002072, A0A7W7ACU2)
  7-phospho-2-dehydro-3-deoxy-D-arabino-heptonate = 3-dehydroquinate + phosphate [RHEA:21968]
Step 3 of 7: 3-dehydroquinate dehydratase (EC 4.2.1.10). Genes: aroQ (GGR37_003848, A0A7W7AGF8)
  3-dehydroquinate = 3-dehydroshikimate + H2O [RHEA:21096]
Step 4 of 7: shikimate dehydrogenase (NADP(+)) (EC 1.1.1.25). Genes: aroE (GGR37_002881, A0A7W7AE08)
  shikimate + NADP(+) = 3-dehydroshikimate + NADPH + H(+) [RHEA:17737]
Step 5 of 7: shikimate kinase (EC 2.7.1.71). Genes: aroK (GGR37_002073, A0A7W7AB84)
  shikimate + ATP = 3-phosphoshikimate + ADP + H(+) [RHEA:13121]
Step 6 of 7: 3-phosphoshikimate 1-carboxyvinyltransferase (EC 2.5.1.19). Genes: aroA (GGR37_000501, A0A7W7A9M8)
  3-phosphoshikimate + phosphoenolpyruvate = 5-O-(1-carboxyvinyl)-3-phosphoshikimate + phosphate [RHEA:21256]
Step 7 of 7: chorismate synthase (EC 4.2.3.5). Genes: aroC (GGR37_002776, A0A7W7ADT7)
  5-O-(1-carboxyvinyl)-3-phosphoshikimate = chorismate + phosphate [RHEA:21020]
